EMBL GEMs Succinispira mobilis DSM 6222: Anaplerotic Reactions
Organism: Succinispira mobilis DSM 6222
5 reactions and 4 genes.
The model file names no subsystems; reactions are grouped by the subsystem or pathway that their identifiers have in BiGG, VMH, KEGG or MetaCyc, so a group may be only a fragment of its pathway.

1. Malic enzyme (NAD), EC 1.1.1.39
   L-Malate + Nicotinamide adenine dinucleotide -> CO2 + Nicotinamide adenine dinucleotide - reduced + Pyruvate  (cytosol)
   Genes: WP_019879532.1

2. Malic enzyme (NADP), EC 1.1.1.40
   L-Malate + Nicotinamide adenine dinucleotide phosphate -> CO2 + Nicotinamide adenine dinucleotide phosphate - reduced + Pyruvate  (cytosol)
   Genes: WP_019879532.1

3. Inorganic diphosphatase, EC 3.6.1.1
   H2O + Diphosphate -> H+ + 2 Phosphate  (cytosol)
   Genes: WP_019878336.1 or WP_019880419.1

4. Inorganic triphosphatase, EC 3.6.1.25
   H2O + Inorganic triphosphate -> H+ + Phosphate + Diphosphate  (cytosol)
   Genes: WP_019878336.1

5. Phosphoenolpyruvate carboxykinase, EC 4.1.1.49
   ATP + Oxaloacetate -> ADP + CO2 + Phosphoenolpyruvate  (cytosol)
   Genes: WP_028953879.1